MapMan bin: RNA processing > pre-mRNA splicing > U1/U2/U4/U5-associated Sm accessory ribonucleoprotein complex > component Sm-G
Species: Solanum tuberosum
Database: MapMan bin assignment (PLAZA 5.0)
Identifier: 16.2.2.7
Parent bin: RNA processing > pre-mRNA splicing > U1/U2/U4/U5-associated Sm accessory ribonucleoprotein complex

Genes assigned to this bin (2):
- LOC102582177 (probable small nuclear ribonucleoprotein G)
- LOC102582252 (probable small nuclear ribonucleoprotein G)
